Organism: Saccharum spontaneum
Source: MapMan bin assignment (PLAZA 5.0)

Genes assigned to this bin (3):
- Sspon.06G0007130-1A
- Sspon.06G0007130-2B
- Sspon.06G0007130-3C

MapMan bin: Redox homeostasis > thiol-based redox regulation > thioredoxin activities > Z-type thioredoxin
Identifier: 10.4.3.7
Parent bin: Redox homeostasis > thiol-based redox regulation > thioredoxin activities
